Organism: Cucumis sativus
Source: MapMan bin assignment (MapMan store resource 536)

Genes assigned to this bin (1):
- csav3_6g037230

MapMan bin: Phytohormone action > gibberellin > biosynthesis > ent-copalyl diphosphate synthase
Identifier: 11.6.1.1
Parent bin: Phytohormone action > gibberellin > biosynthesis
